MapMan bin: Amino acid metabolism > biosynthesis > pyruvate family > alanine
Species: Setaria viridis
Database: MapMan bin assignment (PLAZA 5.0)
Identifier: 4.1.3.1
Parent bin: Amino acid metabolism > biosynthesis > pyruvate family
Child terms with annotated genes: Amino acid metabolism > biosynthesis > pyruvate family > alanine > alanine aminotransferase (3)

Amino acid metabolism > biosynthesis > pyruvate family > alanine > alanine aminotransferase (3):
LOC117845975, LOC117835945, LOC117839736
